Gut microbiome atlas model msp_0252: Phenylalanine metabolism
Organism: unclassified Ruminiclostridium (metagenomic species pangenome msp_0252)
10 reactions.
The model file names no subsystems; reactions are grouped by the subsystem or pathway that their identifiers have in BiGG, VMH, KEGG or MetaCyc, so a group may be only a fragment of its pathway.

1. acetaldehyde:NAD+ oxidoreductase (CoA-acetylating), EC 1.2.1.10
   NAD + CoA + Acetaldehyde → NADH + Acetyl-CoA + H+  (cytosol)

2. L-Phenylalanine:2-oxoglutarate aminotransferase, EC 2.6.1.1, 2.6.1.1, 2.6.1.9, 2.6.1.5, 2.6.1.57, 2.6.1.58, 2.6.1.9
   2-Oxoglutarate + L-Phenylalanine ⇌ L-Glutamate + Phenylpyruvate  (cytosol)

3. Phenylpyruvate:oxygen oxidoreductase (hydroxylating,decarboxylating), EC 1.13.11.27
   O2 + Phenylpyruvate → CO2 + 2-Hydroxyphenylacetate  (cytosol)

4. 4-hydroxy-2-oxopentanoate pyruvate-lyase, EC 4.1.3.39
   Pyruvate + Acetaldehyde ⇌ 4-Hydroxy-2-oxovalerate  (cytosol)

5. Phenylpropanoate:NAD+ delta2-oxidoreductase, EC 1.3.1.31
   NADH + H+ + (E)-Cinnamate → NAD + Phenylpropanoate  (cytosol)

6. Phenylglyoxylate:NAD+ oxidoreductase, EC 1.2.1.58
   NAD + CoA + Benzoylformate → NADH + CO2 + Benzoyl-CoA  (cytosol)

7. 2-phenylacetamide amidohydrolase, EC 3.5.1.4
   H2O + H+ + 2-Phenylacetamide ⇌ NH3 + PACT  (cytosol)

8. Phenylacetate:CoA ligase, EC 6.2.1.30
   ATP + CoA + PACT → PPi + AMP + Phenylacetyl-CoA  (cytosol)

9. 2-hydroxy-6-ketonona-2,4-dienedioic acid hydrolase, EC 3.7.1.-
   H2O + 2-Hydroxy-6-oxonona-2,4-diene-1,9-dioate → Succinate + H+ + Oxopent-4-enoate  (cytosol)

10. 2-hydroxy-6-ketononotrienedioate hydrolase, EC 3.7.1.-
   H2O + 2-Hydroxy-6-ketononatrienedioate → H+ + Fumarate + Oxopent-4-enoate  (cytosol)